7,8-dihydroneopterin triphosphate biosynthesis in Streptococcus equinus ATCC 700338

Class: Cofactor biosynthesis. Proteins placed by automatic annotation (unreviewed entries).

Sub-pathway: 7,8-dihydroneopterin triphosphate from GTP
Step 1 of 1: GTP cyclohydrolase I (EC 3.5.4.16). Genes: folE (HMPREF9319_1095, E0PE22)
  GTP + H2O = 7,8-dihydroneopterin 3'-triphosphate + formate + H(+) [RHEA:17473]
